Peptidoglycan biosynthesis - Amycolatopsis bartoniae
KEGG pathway abar00550
Organism: Amycolatopsis bartoniae (Prokaryotes > Bacteria > Actinomycetota > Amycolatopsis)
Derived from the reference map by orthology, which does not show that the pathway is active here.
Class: Metabolism > Glycan biosynthesis and metabolism

[Reactions]
UDP-N-acetyl-alpha-D-glucosamine => UDP-N-acetyl-3-(1-carboxyvinyl)-D-glucosamine. Phosphoenolpyruvate + UDP-N-acetyl-alpha-D-glucosamine <=> UDP-N-acetyl-3-(1-carboxyvinyl)-D-glucosamine + Orthophosphate (R00660, EC 2.5.1.7). Catalysed by UDP-N-acetylglucosamine 1-carboxyvinyltransferase: murA (AMYBAR_001318).
UDP-N-acetyl-3-(1-carboxyvinyl)-D-glucosamine => UDP-N-acetylmuramate. UDP-N-acetylmuramate + NAD+ <=> UDP-N-acetyl-3-(1-carboxyvinyl)-D-glucosamine + NADH + H+ (R03191, EC 1.3.1.98). Catalysed by UDP-N-acetylmuramate dehydrogenase: AMYBAR_000406.
UDP-N-acetylmuramate => UDP-N-acetylmuramoyl-L-alanine. ATP + UDP-N-acetylmuramate + L-Alanine <=> ADP + Orthophosphate + UDP-N-acetylmuramoyl-L-alanine (R03193, EC 6.3.2.8). Catalysed by UDP-N-acetylmuramate--alanine ligase: murC (AMYBAR_002106).
UDP-N-acetylmuramoyl-L-alanine => UDP-N-acetylmuramoyl-L-alanyl-D-glutamate. ATP + UDP-N-acetylmuramoyl-L-alanine + D-Glutamate <=> ADP + Orthophosphate + UDP-N-acetylmuramoyl-L-alanyl-D-glutamate (R02783, EC 6.3.2.9). Catalysed by UDP-N-acetylmuramoylalanine--D-glutamate ligase: murD (AMYBAR_002103).
UDP-N-acetylmuramoyl-L-alanyl-gamma-D-glutamyl-L-lysine + D-Alanyl-D-alanine => UDPMurNAc(oyl-L-Ala-D-gamma-Glu-L-Lys-D-Ala-D-Ala). ATP + UDP-N-acetylmuramoyl-L-alanyl-gamma-D-glutamyl-L-lysine + D-Alanyl-D-alanine <=> ADP + Orthophosphate + UDPMurNAc(oyl-L-Ala-D-gamma-Glu-L-Lys-D-Ala-D-Ala) (R04573, EC 6.3.2.10). Catalysed by UDP-N-acetylmuramoyl-tripeptide--D-alanyl-D-alanine ligase: murF (AMYBAR_002101).
UDPMurNAc(oyl-L-Ala-D-gamma-Glu-L-Lys-D-Ala-D-Ala) + di-trans,poly-cis-Undecaprenyl phosphate => MurAc(oyl-L-Ala-D-gamma-Glu-L-Lys-D-Ala-D-Ala)-diphospho-undecaprenol. UDPMurNAc(oyl-L-Ala-D-gamma-Glu-L-Lys-D-Ala-D-Ala) + di-trans,poly-cis-Undecaprenyl phosphate <=> UMP + MurAc(oyl-L-Ala-D-gamma-Glu-L-Lys-D-Ala-D-Ala)-diphospho-undecaprenol (R05629, EC 2.7.8.13). Catalysed by phospho-N-acetylmuramoyl-pentapeptide-transferase: mraY (AMYBAR_002102).
MurAc(oyl-L-Ala-D-gamma-Glu-L-Lys-D-Ala-D-Ala)-diphospho-undecaprenol => Undecaprenyl-diphospho-N-acetylmuramoyl-(N-acetylglucosamine)-L-alanyl-gamma-D-glutamyl-L-lysyl-D-alanyl-D-alanine. MurAc(oyl-L-Ala-D-gamma-Glu-L-Lys-D-Ala-D-Ala)-diphospho-undecaprenol + UDP-N-acetyl-alpha-D-glucosamine <=> Undecaprenyl-diphospho-N-acetylmuramoyl-(N-acetylglucosamine)-L-alanyl-gamma-D-glutamyl-L-lysyl-D-alanyl-D-alanine + UDP (R05662, EC 2.4.1.227). Catalysed by UDP-N-acetylglucosamine--N-acetylmuramyl-(pentapeptide) pyrophosphoryl-undecaprenol N-acetylglucosamine transferase: murG (AMYBAR_002105).
Undecaprenyl-diphospho-N-acetylmuramoyl-(N-acetylglucosamine)-L-alanyl-gamma-D-glutamyl-L-lysyl-D-alanyl-D-alanine => Undecaprenyl-diphospho-N-acetylmuramoyl-(N-acetylglucosamine)-L-alanyl-D-isoglutaminyl-L-lysyl-D-alanyl-D-alanine. ATP + Undecaprenyl-diphospho-N-acetylmuramoyl-(N-acetylglucosamine)-L-alanyl-gamma-D-glutamyl-L-lysyl-D-alanyl-D-alanine + Ammonia <=> ADP + Orthophosphate + Undecaprenyl-diphospho-N-acetylmuramoyl-(N-acetylglucosamine)-L-alanyl-D-isoglutaminyl-L-lysyl-D-alanyl-D-alanine (R05030, EC 6.3.5.13). Catalysed by lipid II isoglutaminyl synthase (glutamine-hydrolysing): AMYBAR_003205; lipid II isoglutaminyl synthase (glutamine-hydrolysing): AMYBAR_003206.
UDP-N-acetylmuramoyl-L-alanyl-D-glutamate => UDP-N-acetylmuramoyl-L-alanyl-gamma-D-glutamyl-meso-2,6-diaminopimelate. ATP + UDP-N-acetylmuramoyl-L-alanyl-D-glutamate + meso-2,6-Diaminoheptanedioate <=> ADP + Orthophosphate + UDP-N-acetylmuramoyl-L-alanyl-gamma-D-glutamyl-meso-2,6-diaminopimelate (R02788, EC 6.3.2.13). Catalysed by UDP-N-acetylmuramoyl-L-alanyl-D-glutamate--2,6-diaminopimelate ligase: AMYBAR_002100.
UDP-N-acetylmuramoyl-L-alanyl-gamma-D-glutamyl-meso-2,6-diaminopimelate + D-Alanyl-D-alanine => UDP-N-acetylmuramoyl-L-alanyl-D-glutamyl-6-carboxy-L-lysyl-D-alanyl-D-alanine. ATP + UDP-N-acetylmuramoyl-L-alanyl-gamma-D-glutamyl-meso-2,6-diaminopimelate + D-Alanyl-D-alanine <=> ADP + Orthophosphate + UDP-N-acetylmuramoyl-L-alanyl-D-glutamyl-6-carboxy-L-lysyl-D-alanyl-D-alanine (R04617, EC 6.3.2.10). Catalysed by UDP-N-acetylmuramoyl-tripeptide--D-alanyl-D-alanine ligase: murF.
UDP-N-acetylmuramoyl-L-alanyl-D-glutamyl-6-carboxy-L-lysyl-D-alanyl-D-alanine + di-trans,poly-cis-Undecaprenyl phosphate => Undecaprenyl-diphospho-N-acetylmuramoyl-L-alanyl-D-glutamyl-meso-2,6-diaminopimeloyl-D-alanyl-D-alanine. UDP-N-acetylmuramoyl-L-alanyl-D-glutamyl-6-carboxy-L-lysyl-D-alanyl-D-alanine + di-trans,poly-cis-Undecaprenyl phosphate <=> UMP + Undecaprenyl-diphospho-N-acetylmuramoyl-L-alanyl-D-glutamyl-meso-2,6-diaminopimeloyl-D-alanyl-D-alanine (R05630, EC 2.7.8.13). Catalysed by phospho-N-acetylmuramoyl-pentapeptide-transferase: mraY.
Undecaprenyl-diphospho-N-acetylmuramoyl-L-alanyl-D-glutamyl-meso-2,6-diaminopimeloyl-D-alanyl-D-alanine => Undecaprenyl-diphospho-N-acetylmuramoyl-(N-acetylglucosamine)-L-alanyl-D-glutamyl-meso-2,6-diaminopimeloyl-D-alanyl-D-alanine. Undecaprenyl-diphospho-N-acetylmuramoyl-L-alanyl-D-glutamyl-meso-2,6-diaminopimeloyl-D-alanyl-D-alanine + UDP-N-acetyl-alpha-D-glucosamine <=> Undecaprenyl-diphospho-N-acetylmuramoyl-(N-acetylglucosamine)-L-alanyl-D-glutamyl-meso-2,6-diaminopimeloyl-D-alanyl-D-alanine + UDP (R05032, EC 2.4.1.227). Catalysed by UDP-N-acetylglucosamine--N-acetylmuramyl-(pentapeptide) pyrophosphoryl-undecaprenol N-acetylglucosamine transferase: murG.
UDP-N-acetyl-3-(1-carboxyvinyl)-D-glucosamine => UDP-N-acetylmuramate. UDP-N-acetylmuramate + NADP+ <=> UDP-N-acetyl-3-(1-carboxyvinyl)-D-glucosamine + NADPH + H+ (R03192, EC 1.3.1.98). Catalysed by UDP-N-acetylmuramate dehydrogenase: AMYBAR_000406.
D-Alanine <=> D-Alanyl-D-alanine. ATP + 2 D-Alanine <=> ADP + Orthophosphate + D-Alanyl-D-alanine (R01150, EC 6.3.2.4). Catalysed by D-alanine-D-alanine ligase: AMYBAR_007376.
trans,trans-Farnesyl diphosphate => di-trans,poly-cis-Undecaprenyl diphosphate. trans,trans-Farnesyl diphosphate + 8 Isopentenyl diphosphate <=> di-trans,poly-cis-Undecaprenyl diphosphate + 8 Diphosphate (R06447, EC 2.5.1.31). Catalysed by undecaprenyl diphosphate synthase: AMYBAR_001832.
di-trans,poly-cis-Undecaprenyl diphosphate => di-trans,poly-cis-Undecaprenyl phosphate. di-trans,poly-cis-Undecaprenyl diphosphate + H2O <=> di-trans,poly-cis-Undecaprenyl phosphate + Orthophosphate (R05627, EC 3.6.1.27). Catalysed by undecaprenyl-diphosphatase: AMYBAR_001080, AMYBAR_002972, AMYBAR_004914.

[Other genes on the map]
AMYBAR_000037: FtsW/RodA/SpoVE family cell cycle protein [K03588; EC 2.4.99.28]
ftsW (AMYBAR_002104): (GenBank) putative lipid II flippase FtsW [K03588; EC 2.4.99.28]
AMYBAR_002099: penicillin-binding protein 2 [K03587; EC 3.4.16.4]
AMYBAR_000036: penicillin-binding transpeptidase domain-containing protein [K05364]
AMYBAR_004501: penicillin-binding protein 2 [K05364]
AMYBAR_000766: D-alanyl-D-alanine carboxypeptidase family protein [K07258; EC 3.4.16.4]
dacB (AMYBAR_000804): (GenBank) D-alanyl-D-alanine carboxypeptidase/D-alanyl-D-alanine-endopeptidase [K07259; EC 3.4.16.4, 3.4.21.-]
dacB (AMYBAR_006944): (GenBank) D-alanyl-D-alanine carboxypeptidase/D-alanyl-D-alanine-endopeptidase [K07259; EC 3.4.16.4, 3.4.21.-]
aba2 (AMYBAR_003214): (GenBank) VanY-like M15 family metallopeptidase [K07260; EC 3.4.17.14]
